A KEGG organism pathway
Organism: Fomitiporia mediterranea (Eukaryotes > Fungi > Basidiomycetes > Agaricomycetes)
Projected from a reference pathway through KEGG orthologs, so not all of it need apply to this organism.

Reaction sequence 1:
(1) Pyruvate + Thiamin diphosphate => 2-(alpha-Hydroxyethyl)thiamine diphosphate. Pyruvate + Thiamin diphosphate <=> 2-(alpha-Hydroxyethyl)thiamine diphosphate + CO2 (R00014, EC 1.2.4.1). Catalysed by pyruvate dehydrogenase E1 component subunit alpha: FOMMEDRAFT_153149; pyruvate dehydrogenase E1 component subunit beta: FOMMEDRAFT_90066.
(2) 2-(alpha-Hydroxyethyl)thiamine diphosphate + Enzyme N6-(lipoyl)lysine <=> [Dihydrolipoyllysine-residue acetyltransferase] S-acetyldihydrolipoyllysine + Thiamin diphosphate (R03270, EC 1.2.4.1). Catalysed by pyruvate dehydrogenase E1 component subunit alpha: FOMMEDRAFT_153149; pyruvate dehydrogenase E1 component subunit beta: FOMMEDRAFT_90066.
(3) [Dihydrolipoyllysine-residue acetyltransferase] S-acetyldihydrolipoyllysine => Acetyl-CoA + Enzyme N6-(dihydrolipoyl)lysine. Acetyl-CoA + Enzyme N6-(dihydrolipoyl)lysine <=> CoA + [Dihydrolipoyllysine-residue acetyltransferase] S-acetyldihydrolipoyllysine (R02569, EC 2.3.1.12). Catalysed by pyruvate dehydrogenase E2 component (dihydrolipoyllysine-residue acetyltransferase): FOMMEDRAFT_106065.
- Alternative to steps 1-3: Pyruvate => Acetyl-CoA. Pyruvate + CoA + NAD+ <=> Acetyl-CoA + CO2 + NADH + H+ (R00209, EC 1.2.1.104). Catalysed by pyruvate dehydrogenase E1 component subunit alpha: FOMMEDRAFT_153149; pyruvate dehydrogenase E1 component subunit beta: FOMMEDRAFT_90066; dihydrolipoyl dehydrogenase: FOMMEDRAFT_120573; pyruvate dehydrogenase E2 component (dihydrolipoyllysine-residue acetyltransferase): FOMMEDRAFT_106065.
(4) Enzyme N6-(dihydrolipoyl)lysine <=> Enzyme N6-(lipoyl)lysine. Enzyme N6-(dihydrolipoyl)lysine + NAD+ <=> Enzyme N6-(lipoyl)lysine + NADH + H+ (R07618, EC 1.8.1.4). Catalysed by dihydrolipoyl dehydrogenase: FOMMEDRAFT_120573.

Reaction sequence 2:
(1) Glycine + Lipoylprotein <=> [Protein]-S8-aminomethyldihydrolipoyllysine + CO2 (R03425, EC 1.4.4.2). Catalysed by glycine cleavage system P protein (glycine dehydrogenase): FOMMEDRAFT_96005.
(2) [Protein]-S8-aminomethyldihydrolipoyllysine + Tetrahydrofolate <=> Dihydrolipoylprotein + 5,10-Methylenetetrahydrofolate + Ammonia (R04125, EC 2.1.2.10). Catalysed by glycine cleavage system T protein (aminomethyltransferase): FOMMEDRAFT_92846.
(3) Dihydrolipoylprotein <=> Lipoylprotein. Dihydrolipoylprotein + NAD+ <=> Lipoylprotein + NADH + H+ (R03815, EC 1.8.1.4). Catalysed by dihydrolipoyl dehydrogenase: FOMMEDRAFT_120573.
(4) From the substrate of step 2: Glycine + Tetrahydrofolate => Ammonia + 5,10-Methylenetetrahydrofolate. Glycine + Tetrahydrofolate + NAD+ <=> 5,10-Methylenetetrahydrofolate + Ammonia + CO2 + NADH + H+ (R01221, EC 1.4.1.27). Catalysed by glycine cleavage system P protein (glycine dehydrogenase): FOMMEDRAFT_96005; dihydrolipoyl dehydrogenase: FOMMEDRAFT_120573; glycine cleavage system T protein (aminomethyltransferase): FOMMEDRAFT_92846; glycine cleavage system H protein: FOMMEDRAFT_19206.

Reaction sequence 3:
(1) Octanoyl-[acp] => [Glycine cleavage system H]-N6-octanoyl-L-lysine. Octanoyl-[acp] + Glycine cleavage system H <=> [Glycine cleavage system H]-N6-octanoyl-L-lysine + Acyl-carrier protein (R12428, EC 2.3.1.181). Catalysed by lipoyl(octanoyl) transferase 2: FOMMEDRAFT_19813.
(2) [Glycine cleavage system H]-N6-octanoyl-L-lysine => Dihydrolipoylprotein. [Glycine cleavage system H]-N6-octanoyl-L-lysine + [Fe-S] cluster scaffold protein carrying a [4Fe-4S]2+ cluster + 2 S-Adenosyl-L-methionine + 2 Reduced [2Fe-2S] ferredoxin + 8 H+ <=> Dihydrolipoylprotein + [Fe-S] cluster scaffold protein + 2 Hydrogen sulfide + 4 Fe2+ + 2 L-Methionine + 2 5'-Deoxyadenosine + 2 Oxidized [2Fe-2S] ferredoxin (R12424, EC 2.8.1.8). Catalysed by lipoyl synthase: FOMMEDRAFT_133224.

Further reactions:
- [Lipoyl-carrier protein E2]-N6-octanoyl-L-lysine => Enzyme N6-(dihydrolipoyl)lysine. [Lipoyl-carrier protein E2]-N6-octanoyl-L-lysine + [Fe-S] cluster scaffold protein carrying a [4Fe-4S]2+ cluster + 2 S-Adenosyl-L-methionine + 2 Reduced [2Fe-2S] ferredoxin + 8 H+ <=> Enzyme N6-(dihydrolipoyl)lysine + [Fe-S] cluster scaffold protein + 2 Hydrogen sulfide + 4 Fe2+ + 2 L-Methionine + 2 5'-Deoxyadenosine + 2 Oxidized [2Fe-2S] ferredoxin (R12423, EC 2.8.1.8). Catalysed by lipoyl synthase: FOMMEDRAFT_133224.
- Links Enzyme N6-(dihydrolipoyl)lysine + 2-Methylpropanoyl-CoA and [Dihydrolipoyllysine-residue (2-methylpropanoyl)transferase] S-(2-methylpropanoyl)dihydrolipoyllysine. 2-Methylpropanoyl-CoA + Enzyme N6-(dihydrolipoyl)lysine <=> CoA + [Dihydrolipoyllysine-residue (2-methylpropanoyl)transferase] S-(2-methylpropanoyl)dihydrolipoyllysine (R02662, EC 2.3.1.168). Catalysed by 2-oxoisovalerate dehydrogenase E2 component (dihydrolipoyl transacylase): FOMMEDRAFT_140490.
- Links Enzyme N6-(dihydrolipoyl)lysine + (S)-2-Methylbutanoyl-CoA and [Dihydrolipoyllysine-residue (2-methylpropanoyl)transferase] S-(2-methylbutanoyl)dihydrolipoyllysine. (S)-2-Methylbutanoyl-CoA + Enzyme N6-(dihydrolipoyl)lysine <=> CoA + [Dihydrolipoyllysine-residue (2-methylpropanoyl)transferase] S-(2-methylbutanoyl)dihydrolipoyllysine (R03174, EC 2.3.1.168). Catalysed by 2-oxoisovalerate dehydrogenase E2 component (dihydrolipoyl transacylase): FOMMEDRAFT_140490.
- Links Enzyme N6-(dihydrolipoyl)lysine + 3-Methylbutanoyl-CoA and [Dihydrolipoyllysine-residue (2-methylpropanoyl)transferase] S-(3-methylbutanoyl)dihydrolipoyllysine. 3-Methylbutanoyl-CoA + Enzyme N6-(dihydrolipoyl)lysine <=> CoA + [Dihydrolipoyllysine-residue (2-methylpropanoyl)transferase] S-(3-methylbutanoyl)dihydrolipoyllysine (R04097, EC 2.3.1.168). Catalysed by 2-oxoisovalerate dehydrogenase E2 component (dihydrolipoyl transacylase): FOMMEDRAFT_140490.
- 2-Oxoglutarate + Thiamin diphosphate => 3-Carboxy-1-hydroxypropyl-ThPP. 2-Oxoglutarate + Thiamin diphosphate <=> 3-Carboxy-1-hydroxypropyl-ThPP + CO2 (R00621, EC 1.2.4.2). Catalysed by 2-oxoglutarate dehydrogenase E1 component: FOMMEDRAFT_114743.
- 3-Carboxy-1-hydroxypropyl-ThPP + Enzyme N6-(lipoyl)lysine <=> [Dihydrolipoyllysine-residue succinyltransferase] S-succinyldihydrolipoyllysine + Thiamin diphosphate (R03316, EC 1.2.4.2). Catalysed by 2-oxoglutarate dehydrogenase E1 component: FOMMEDRAFT_114743.
- Links Thiamin diphosphate + 3-Methyl-2-oxobutanoic acid and 2-Methyl-1-hydroxypropyl-ThPP. 3-Methyl-2-oxobutanoic acid + Thiamin diphosphate <=> 2-Methyl-1-hydroxypropyl-ThPP + CO2 (R07599, EC 1.2.4.4). Catalysed by 2-oxoisovalerate dehydrogenase E1 component subunit alpha: FOMMEDRAFT_23980; 2-oxoisovalerate dehydrogenase E1 component subunit beta: FOMMEDRAFT_157491.
- Links 2-Methyl-1-hydroxypropyl-ThPP + Enzyme N6-(lipoyl)lysine and Thiamin diphosphate + [Dihydrolipoyllysine-residue (2-methylpropanoyl)transferase] S-(2-methylpropanoyl)dihydrolipoyllysine. 2-Methyl-1-hydroxypropyl-ThPP + Enzyme N6-(lipoyl)lysine <=> [Dihydrolipoyllysine-residue (2-methylpropanoyl)transferase] S-(2-methylpropanoyl)dihydrolipoyllysine + Thiamin diphosphate (R07600, EC 1.2.4.4). Catalysed by 2-oxoisovalerate dehydrogenase E1 component subunit alpha: FOMMEDRAFT_23980; 2-oxoisovalerate dehydrogenase E1 component subunit beta: FOMMEDRAFT_157491.
- Links Thiamin diphosphate + 4-Methyl-2-oxopentanoate and 3-Methyl-1-hydroxybutyl-ThPP. 4-Methyl-2-oxopentanoate + Thiamin diphosphate <=> 3-Methyl-1-hydroxybutyl-ThPP + CO2 (R07601, EC 1.2.4.4). Catalysed by 2-oxoisovalerate dehydrogenase E1 component subunit alpha: FOMMEDRAFT_23980; 2-oxoisovalerate dehydrogenase E1 component subunit beta: FOMMEDRAFT_157491.
- Links 3-Methyl-1-hydroxybutyl-ThPP + Enzyme N6-(lipoyl)lysine and Thiamin diphosphate + [Dihydrolipoyllysine-residue (2-methylpropanoyl)transferase] S-(3-methylbutanoyl)dihydrolipoyllysine. 3-Methyl-1-hydroxybutyl-ThPP + Enzyme N6-(lipoyl)lysine <=> [Dihydrolipoyllysine-residue (2-methylpropanoyl)transferase] S-(3-methylbutanoyl)dihydrolipoyllysine + Thiamin diphosphate (R07602, EC 1.2.4.4). Catalysed by 2-oxoisovalerate dehydrogenase E1 component subunit alpha: FOMMEDRAFT_23980; 2-oxoisovalerate dehydrogenase E1 component subunit beta: FOMMEDRAFT_157491.
- Links Thiamin diphosphate + (S)-3-Methyl-2-oxopentanoic acid and 2-Methyl-1-hydroxybutyl-ThPP. (S)-3-Methyl-2-oxopentanoic acid + Thiamin diphosphate <=> 2-Methyl-1-hydroxybutyl-ThPP + CO2 (R07603, EC 1.2.4.4). Catalysed by 2-oxoisovalerate dehydrogenase E1 component subunit alpha: FOMMEDRAFT_23980; 2-oxoisovalerate dehydrogenase E1 component subunit beta: FOMMEDRAFT_157491.
- Links 2-Methyl-1-hydroxybutyl-ThPP + Enzyme N6-(lipoyl)lysine and Thiamin diphosphate + [Dihydrolipoyllysine-residue (2-methylpropanoyl)transferase] S-(2-methylbutanoyl)dihydrolipoyllysine. 2-Methyl-1-hydroxybutyl-ThPP + Enzyme N6-(lipoyl)lysine <=> [Dihydrolipoyllysine-residue (2-methylpropanoyl)transferase] S-(2-methylbutanoyl)dihydrolipoyllysine + Thiamin diphosphate (R07604, EC 1.2.4.4). Catalysed by 2-oxoisovalerate dehydrogenase E1 component subunit alpha: FOMMEDRAFT_23980; 2-oxoisovalerate dehydrogenase E1 component subunit beta: FOMMEDRAFT_157491.
- Thiamin diphosphate + 2-Oxoadipate => 4-Carboxy-1-hydroxybutyryl-ThPP. 2-Oxoadipate + Thiamin diphosphate <=> 4-Carboxy-1-hydroxybutyryl-ThPP + CO2 (R13166, EC 1.2.4.-). Catalysed by 2-oxoadipate dehydrogenase E1 component: FOMMEDRAFT_142811.
- 4-Carboxy-1-hydroxybutyryl-ThPP + Enzyme N6-(lipoyl)lysine <=> [Dihydrolipoyllysine-residue succinyltransferase] S-glutaryldihydrolipoyllysine + Thiamin diphosphate (R13167, EC 1.2.4.-). Catalysed by 2-oxoadipate dehydrogenase E1 component: FOMMEDRAFT_142811.
- [Dihydrolipoyllysine-residue succinyltransferase] S-glutaryldihydrolipoyllysine => Enzyme N6-(dihydrolipoyl)lysine + Glutaryl-CoA. Glutaryl-CoA + Enzyme N6-(dihydrolipoyl)lysine <=> CoA + [Dihydrolipoyllysine-residue succinyltransferase] S-glutaryldihydrolipoyllysine (R02571, EC 2.3.1.61). Catalysed by 2-oxoglutarate dehydrogenase E2 component (dihydrolipoamide succinyltransferase): FOMMEDRAFT_129588.
- [Dihydrolipoyllysine-residue succinyltransferase] S-succinyldihydrolipoyllysine => Succinyl-CoA + Enzyme N6-(dihydrolipoyl)lysine. Succinyl-CoA + Enzyme N6-(dihydrolipoyl)lysine <=> CoA + [Dihydrolipoyllysine-residue succinyltransferase] S-succinyldihydrolipoyllysine (R02570, EC 2.3.1.61). Catalysed by 2-oxoglutarate dehydrogenase E2 component (dihydrolipoamide succinyltransferase): FOMMEDRAFT_129588.
- (R)-Lipoate => Lipoyl-AMP. ATP + (R)-Lipoate <=> Diphosphate + Lipoyl-AMP (R07770, EC 6.3.1.20). Catalysed by lipoate---protein ligase: FOMMEDRAFT_111561.
- Octanoic acid => [Lipoyl-carrier protein E2]-N6-octanoyl-L-lysine. ATP + Octanoic acid + Lipoyl-carrier protein E2 <=> [Lipoyl-carrier protein E2]-N6-octanoyl-L-lysine + AMP + Diphosphate (R12429, EC 6.3.1.20). Catalysed by lipoate---protein ligase: FOMMEDRAFT_111561.
- (R)-Lipoate => Lipoylprotein. ATP + (R)-Lipoate + Glycine cleavage system H <=> Lipoylprotein + AMP + Diphosphate (R12433, EC 6.3.1.20). Catalysed by lipoate---protein ligase: FOMMEDRAFT_111561.
- Dihydrolipoate => Dihydrolipoyl-AMP. ATP + Dihydrolipoate <=> Dihydrolipoyl-AMP + Diphosphate (R12434). Catalysed by lipoate---protein ligase: FOMMEDRAFT_111561.
- (R)-Lipoate => Enzyme N6-(lipoyl)lysine. ATP + (R)-Lipoate + Lipoyl-carrier protein E2 <=> Enzyme N6-(lipoyl)lysine + AMP + Diphosphate (R12449, EC 6.3.1.20). Catalysed by lipoate---protein ligase: FOMMEDRAFT_111561.

This pathway is Lipoic acid metabolism - Fomitiporia mediterranea.
KEGG pathway fme00785
Class: Metabolism > Metabolism of cofactors and vitamins

Modules complete in this genome:
- Glycine cleavage system (M00621)
- Pyruvate oxidation, pyruvate => acetyl-CoA (M00307)
- Lipoic acid biosynthesis, eukaryotes, octanoyl-ACP => dihydrolipoyl-H (M00882)
